# Cell cycle organisation > DNA replication > elongation > DNA-tracking platform > sliding clamp protein (PCNA)

Organism: Panicum hallii
Source: MapMan bin assignment (PLAZA 5.0)

Genes assigned to this bin (1):
- Pahal.1G436900

Identifier: 13.2.3.4.1
Parent bin: Cell cycle organisation > DNA replication > elongation > DNA-tracking platform
